CDP-diacylglycerol biosynthesis in Deferribacter autotrophicus

Class: Phospholipid metabolism. Proteins placed by automatic annotation (unreviewed entries).

Sub-pathway: CDP-diacylglycerol from sn-glycerol 3-phosphate
Step 3 of 3: phosphatidate cytidylyltransferase (EC 2.7.7.41). Genes: FHQ18_08385 (A0A5A8F2M9)
  a 1,2-diacyl-sn-glycero-3-phosphate + CTP + H(+) = a CDP-1,2-diacyl-sn-glycerol + diphosphate [RHEA:16229]
